Glycerophospholipid metabolism in Asaia astilbis JCM 15831
Subsystem of EMBL GEMs Asaia astilbis JCM 15831, a genome-scale metabolic model of Asaia astilbis JCM 15831. It holds 118 reactions and 15 genes.
The model file names no subsystems; reactions are grouped by the subsystem or pathway that their identifiers have in BiGG, VMH, KEGG or MetaCyc, so a group may be only a fragment of its pathway.

- Dodecanoyl-ACP (n-C12:0ACP) + H+ + Phosphate => Acyl carrier protein + Dodecanoly-phosphate (n-C12:0) in the cytosol. Acyl-(acyl carrier protein):phosphate acyltransferase (C12:0), encoded by WP_025823940.1 or (WP_023978090.1 and WP_025823940.1).
- Dodecanoly-phosphate (n-C12:0) + Glycerol 3-phosphate => 1-dodecanoyl-sn-glycerol 3-phosphate + H+ + Phosphate in the cytosol. Acyl-phosphate:glycerol-3-phosphate acyltransferase (C12:0), encoded by WP_025824142.1.
- 1-dodecanoyl-sn-glycerol 3-phosphate + Dodecanoyl-ACP (n-C12:0ACP) => Acyl carrier protein + 1,2-didodecanoyl-sn-glycerol 3-phosphate in the cytosol. 1-tetradecanoyl-sn-glycerol 3-phosphate O-acyltransferase (n-C12:0) (EC 2.3.1.51), encoded by WP_025824085.1 or WP_084490558.1.
- CTP + H+ + 1,2-didodecanoyl-sn-glycerol 3-phosphate => CDP-1,2-didodecanoylglycerol + Diphosphate in the cytosol. CDP-diacylglycerol synthetase (n-C12:0) (EC 2.7.7.41), encoded by WP_025823174.1.
- CDP-1,2-didodecanoylglycerol + H2O => CMP + 2 H+ + 1,2-didodecanoyl-sn-glycerol 3-phosphate in the cytosol. CDP-Diacylglycerol pyrophostatase (n-C12:0) (EC 3.6.1.26), encoded by WP_025823393.1.
- CDP-1,2-didodecanoylglycerol + Glycerol 3-phosphate => CMP + H+ + Phosphatidylglycerophosphate (didodecanoyl, n-C12:0) in the cytosol. Phosphatidylglycerol synthase (n-C12:0) (EC 2.7.8.5), encoded by WP_025822715.1.
- H+ + Myristoyl-ACP (n-C14:0ACP) + Phosphate => Acyl carrier protein + Tetradecanoyl-phosphate (n-C14:0) in the cytosol. Acyl-(acyl carrier protein):phosphate acyltransferase (C14:0), encoded by WP_025823940.1 or (WP_023978090.1 and WP_025823940.1).
- Glycerol 3-phosphate + Tetradecanoyl-phosphate (n-C14:0) => 1-tetradecanoyl-sn-glycerol 3-phosphate + H+ + Phosphate in the cytosol. Acyl-phosphate:glycerol-3-phosphate acyltransferase (C14:0), encoded by WP_025824142.1.
- 1-tetradecanoyl-sn-glycerol 3-phosphate + Myristoyl-ACP (n-C14:0ACP) => Acyl carrier protein + 1,2-ditetradecanoyl-sn-glycerol 3-phosphate in the cytosol. 1-tetradecanoyl-sn-glycerol 3-phosphate O-acyltransferase (n-C14:0) (EC 2.3.1.51), encoded by WP_025824085.1 or WP_084490558.1.
- CTP + H+ + 1,2-ditetradecanoyl-sn-glycerol 3-phosphate => CDP-1,2-ditetradecanoylglycerol + Diphosphate in the cytosol. CDP-diacylglycerol synthetase (n-C14:0) (EC 2.7.7.41), encoded by WP_025823174.1.
- CDP-1,2-ditetradecanoylglycerol + H2O => CMP + 2 H+ + 1,2-ditetradecanoyl-sn-glycerol 3-phosphate in the cytosol. CDP-Diacylglycerol pyrophostatase (n-C14:0) (EC 3.6.1.26), encoded by WP_025823393.1.
- CDP-1,2-ditetradecanoylglycerol + Glycerol 3-phosphate => CMP + H+ + Phosphatidylglycerophosphate (ditetradecanoyl, n-C14:0) in the cytosol. Phosphatidylglycerol synthase (n-C14:0), encoded by WP_025822715.1.
- H2O + Tetradecanoyl-phosphate (n-C14:0) => 2 H+ + Phosphate + Tetradecanoate (n-C14:0) in the cytosol. Acylphosphatase (C14:0), no gene assigned.
- 2-Acyl-sn-glycero-3-phosphoethanolamine (n-C14:0) + ATP + Tetradecanoate (n-C14:0) => AMP + Phosphatidylethanolamine (ditetradecanoyl, n-C14:0) + Diphosphate in the cytosol. 2-acyl-glycerophospho-ethanolamine acyltransferase (n-C14:0), encoded by WP_025823796.1.
- 2-Acyl-sn-glycero-3-phosphoglycerol (n-C14:0) + ATP + Tetradecanoate (n-C14:0) => AMP + Phosphatidylglycerol (ditetradecanoyl, n-C14:0) + Diphosphate in the cytosol. 2-acyl-glycerophospho-glycerol acyltransferase (n-C14:0), encoded by WP_025823796.1.
- H+ + Phosphate + Cis-tetradec-7-enoyl-[acyl-carrier protein] (n-C14:1) => Acyl carrier protein + Tetradecanoyl-phosphate (n-C14:1) in the cytosol. Acyl-(acyl carrier protein):phosphate acyltransferase (C14:1), encoded by WP_025823940.1 or (WP_023978090.1 and WP_025823940.1).
- Glycerol 3-phosphate + Tetradecanoyl-phosphate (n-C14:1) => 1-tetradec-7-enoyl-sn-glycerol 3-phosphate + H+ + Phosphate in the cytosol. Acyl-phosphate:glycerol-3-phosphate acyltransferase (C14:1), encoded by WP_025824142.1.
- 1-tetradec-7-enoyl-sn-glycerol 3-phosphate + Cis-tetradec-7-enoyl-[acyl-carrier protein] (n-C14:1) => Acyl carrier protein + 1,2-ditetradec-7-enoyl-sn-glycerol 3-phosphate in the cytosol. 1-tetradec-7-enoyl-sn-glycerol 3-phosphate O-acyltransferase (n-C14:1) (EC 2.3.1.51), encoded by WP_025824085.1.
- CTP + H+ + 1,2-ditetradec-7-enoyl-sn-glycerol 3-phosphate => CDP-1,2-ditetradec-7-enoylglycerol + Diphosphate in the cytosol. CDP-diacylglycerol synthetase (n-C14:1) (EC 2.7.7.41), encoded by WP_025823174.1.
- CDP-1,2-ditetradec-7-enoylglycerol + H2O => CMP + 2 H+ + 1,2-ditetradec-7-enoyl-sn-glycerol 3-phosphate in the cytosol. CDP-Diacylglycerol pyrophostatase (n-C14:1) (EC 3.6.1.26), encoded by WP_025823393.1.
- CDP-1,2-ditetradec-7-enoylglycerol + Glycerol 3-phosphate => CMP + H+ + Phosphatidylglycerophosphate (ditetradec-7-enoyl, n-C14:1) in the cytosol. Phosphatidylglycerol synthase (n-C14:1), encoded by WP_025822715.1.
- H+ + Palmitoyl-ACP (n-C16:0ACP) + Phosphate => Acyl carrier protein + Hexadecanoyl-phosphate (n-C16:0) in the cytosol. Acyl-(acyl carrier protein):phosphate acyltransferase (C16:0), encoded by WP_025823940.1 or (WP_023978090.1 and WP_025823940.1).
- Glycerol 3-phosphate + Hexadecanoyl-phosphate (n-C16:0) => 1-hexadecanoyl-sn-glycerol 3-phosphate + H+ + Phosphate in the cytosol. Acyl-phosphate:glycerol-3-phosphate acyltransferase (C16:0), encoded by WP_025824142.1.
- 1-hexadecanoyl-sn-glycerol 3-phosphate + Palmitoyl-ACP (n-C16:0ACP) => Acyl carrier protein + 1,2-dihexadecanoyl-sn-glycerol 3-phosphate in the cytosol. 1-hexadecanoyl-sn-glycerol 3-phosphate O-acyltransferase (n-C16:0) (EC 2.3.1.51), encoded by WP_025823504.1 or WP_025824085.1 or WP_084490558.1.
- CTP + H+ + 1,2-dihexadecanoyl-sn-glycerol 3-phosphate => CDP-1,2-dihexadecanoylglycerol + Diphosphate in the cytosol. CDP-diacylglycerol synthetase (n-C16:0) (EC 2.7.7.41), encoded by WP_025823174.1.
- CDP-1,2-dihexadecanoylglycerol + H2O => CMP + 2 H+ + 1,2-dihexadecanoyl-sn-glycerol 3-phosphate in the cytosol. CDP-Diacylglycerol pyrophostatase (n-C16:0) (EC 3.6.1.26), encoded by WP_025823393.1.
- CDP-1,2-dihexadecanoylglycerol + Glycerol 3-phosphate => CMP + H+ + Phosphatidylglycerophosphate (dihexadecanoyl, n-C16:0) in the cytosol. Phosphatidylglycerol synthase (n-C16:0) (EC 2.7.8.5), encoded by WP_025822715.1.
- H2O + Phosphatidylglycerophosphate (dihexadecanoyl, n-C16:0) => Phosphatidylglycerol (dihexadecanoyl, n-C16:0) + Phosphate in the cytosol. Phosphatidylglycerol phosphate phosphatase (n-C16:0) (EC 3.1.3.27), no gene assigned.
- CDP-1,2-dihexadecanoylglycerol + L-Serine => CMP + H+ + Phosphatidylserine (dihexadecanoyl, n-C16:0) in the cytosol. Phosphatidylserine syntase (n-C16:0) (EC 2.7.8.8), encoded by WP_025824093.1.
- H+ + Phosphatidylserine (dihexadecanoyl, n-C16:0) => CO2 + Phosphatidylethanolamine (dihexadecanoyl, n-C16:0) in the cytosol. Phosphatidylserine decarboxylase (n-C16:0) (EC 4.1.1.65), encoded by WP_025824092.1.
- H+ + Cis-hexadec-9-enoyl-[acyl-carrier protein] (n-C16:1) + Phosphate => Acyl carrier protein + Hexadecanoyl-phosphate (n-C16:1) in the cytosol. Acyl-(acyl carrier protein):phosphate acyltransferase (C16:1), encoded by WP_025823940.1 or (WP_023978090.1 and WP_025823940.1).
- Glycerol 3-phosphate + Hexadecanoyl-phosphate (n-C16:1) => 1-hexadec-9-enoyl-sn-glycerol 3-phosphate + H+ + Phosphate in the cytosol. Acyl-phosphate:glycerol-3-phosphate acyltransferase (C16:1), encoded by WP_025824142.1.
- 1-hexadec-9-enoyl-sn-glycerol 3-phosphate + Cis-hexadec-9-enoyl-[acyl-carrier protein] (n-C16:1) => Acyl carrier protein + 1,2-dihexadec-9-enoyl-sn-glycerol 3-phosphate in the cytosol. 1-hexadec-7-enoyl-sn-glycerol 3-phosphate O-acyltransferase (n-C16:1) (EC 2.3.1.51), encoded by WP_025824085.1 or WP_084490558.1.
- CTP + H+ + 1,2-dihexadec-9-enoyl-sn-glycerol 3-phosphate => CDP-1,2-dihexadec-9-enoylglycerol + Diphosphate in the cytosol. CDP-diacylglycerol synthetase (n-C16:1) (EC 2.7.7.41), encoded by WP_025823174.1.
- CDP-1,2-dihexadec-9-enoylglycerol + H2O => CMP + 2 H+ + 1,2-dihexadec-9-enoyl-sn-glycerol 3-phosphate in the cytosol. CDP-Diacylglycerol pyrophostatase (n-C16:1) (EC 3.6.1.26), encoded by WP_025823393.1.
- CDP-1,2-dihexadec-9-enoylglycerol + Glycerol 3-phosphate => CMP + H+ + Phosphatidylglycerophosphate (dihexadec-9-enoyl, n-C16:1) in the cytosol. Phosphatidylglycerol synthase (n-C16:1) (EC 2.7.8.5), encoded by WP_025822715.1.
- H+ + Octadecanoyl-ACP (n-C18:0ACP) + Phosphate => Acyl carrier protein + Octadecanoyl-phosphate (n-C18:0) in the cytosol. Acyl-(acyl carrier protein):phosphate acyltransferase (C18:0), encoded by WP_025823940.1 or (WP_023978090.1 and WP_025823940.1).
- Glycerol 3-phosphate + Octadecanoyl-phosphate (n-C18:0) => 1-octadecanoyl-sn-glycerol 3-phosphate + H+ + Phosphate in the cytosol. Acyl-phosphate:glycerol-3-phosphate acyltransferase (C18:0), encoded by WP_025824142.1.
- 1-octadecanoyl-sn-glycerol 3-phosphate + Octadecanoyl-ACP (n-C18:0ACP) => Acyl carrier protein + 1,2-dioctadecanoyl-sn-glycerol 3-phosphate in the cytosol. 1-octadecanoyl-sn-glycerol 3-phosphate O-acyltransferase (n-C18:0) (EC 2.3.1.51), encoded by WP_025824085.1 or WP_084490558.1.
- CTP + H+ + 1,2-dioctadecanoyl-sn-glycerol 3-phosphate => CDP-1,2-dioctadecanoylglycerol + Diphosphate in the cytosol. CDP-diacylglycerol synthetase (n-C18:0) (EC 2.7.7.41), encoded by WP_025823174.1.
- CDP-1,2-dioctadecanoylglycerol + H2O => CMP + 2 H+ + 1,2-dioctadecanoyl-sn-glycerol 3-phosphate in the cytosol. CDP-Diacylglycerol pyrophostatase (n-C18:0) (EC 3.6.1.26), encoded by WP_025823393.1.
- CDP-1,2-dioctadecanoylglycerol + Glycerol 3-phosphate => CMP + H+ + Phosphatidylglycerophosphate (dioctadecanoyl, n-C18:0) in the cytosol. Phosphatidylglycerol synthase (n-C18:0) (EC 2.7.8.5), encoded by WP_025822715.1.
- H2O + Phosphatidylglycerophosphate (dioctadecanoyl, n-C18:0) => Phosphatidylglycerol (dioctadecanoyl, n-C18:0) + Phosphate in the cytosol. Phosphatidylglycerol phosphate phosphatase (n-C18:0) (EC 3.1.3.27), no gene assigned.
- CDP-1,2-dioctadecanoylglycerol + L-Serine => CMP + H+ + Phosphatidylserine (dioctadecanoyl, n-C18:0) in the cytosol. Phosphatidylserine syntase (n-C18:0) (EC 2.7.8.8), encoded by WP_025824093.1.
- H+ + Phosphatidylserine (dioctadecanoyl, n-C18:0) => CO2 + Phosphatidylethanolamine (dioctadecanoyl, n-C18:0) in the cytosol. Phosphatidylserine decarboxylase (n-C18:0) (EC 4.1.1.65), encoded by WP_025824092.1.
- H2O + Octadecanoyl-phosphate (n-C18:0) => 2 H+ + Octadecanoate (n-C18:0) + Phosphate in the cytosol. Acylphosphatase (C18:0), no gene assigned.
- 2-Acyl-sn-glycero-3-phosphoethanolamine (n-C18:0) + ATP + Octadecanoate (n-C18:0) => AMP + Phosphatidylethanolamine (dioctadecanoyl, n-C18:0) + Diphosphate in the cytosol. 2-acyl-glycerophospho-ethanolamine acyltransferase (n-C18:0) (EC 2.3.1.40), encoded by WP_025823796.1.
- H+ + Cis-octadec-11-enoyl-[acyl-carrier protein] (n-C18:1) + Phosphate => Acyl carrier protein + Octadecanoyl-phosphate (n-C18:1) in the cytosol. Acyl-(acyl carrier protein):phosphate acyltransferase (C18:1), encoded by WP_025823940.1 or (WP_023978090.1 and WP_025823940.1).
- Glycerol 3-phosphate + Octadecanoyl-phosphate (n-C18:1) => 1-octadec-11-enoyl-sn-glycerol 3-phosphate + H+ + Phosphate in the cytosol. Acyl-phosphate:glycerol-3-phosphate acyltransferase (C18:1), encoded by WP_025824142.1.
- 1-octadec-11-enoyl-sn-glycerol 3-phosphate + Cis-octadec-11-enoyl-[acyl-carrier protein] (n-C18:1) => Acyl carrier protein + 1,2-dioctadec-11-enoyl-sn-glycerol 3-phosphate in the cytosol. 1-octadec-7-enoyl-sn-glycerol 3-phosphate O-acyltransferase (n-C18:1) (EC 2.3.1.51), encoded by WP_025824085.1 or WP_084490558.1.
- CTP + H+ + 1,2-dioctadec-11-enoyl-sn-glycerol 3-phosphate => CDP-1,2-dioctadec-11-enoylglycerol + Diphosphate in the cytosol. CDP-diacylglycerol synthetase (n-C18:1) (EC 2.7.7.41), encoded by WP_025823174.1.
- CDP-1,2-dioctadec-11-enoylglycerol + H2O => CMP + 2 H+ + 1,2-dioctadec-11-enoyl-sn-glycerol 3-phosphate in the cytosol. CDP-Diacylglycerol pyrophostatase (n-C18:1) (EC 3.6.1.26), encoded by WP_025823393.1.
- CDP-1,2-dioctadec-11-enoylglycerol + Glycerol 3-phosphate => CMP + H+ + Phosphatidylglycerophosphate (dioctadec-11-enoyl, n-C18:1) in the cytosol. Phosphatidylglycerol synthase (n-C18:1) (EC 2.7.8.5), encoded by WP_025822715.1.
- H2O + Phosphatidylglycerophosphate (dioctadec-11-enoyl, n-C18:1) => Phosphatidylglycerol (dioctadec-11-enoyl, n-C18:1) + Phosphate in the cytosol. Phosphatidylglycerol phosphate phosphatase (n-C18:1) (EC 3.1.3.27), no gene assigned.
- 1,2-Diacyl-sn-glycerol (didodecanoyl, n-C12:0) + ATP => ADP + H+ + 1,2-didodecanoyl-sn-glycerol 3-phosphate in the cytosol. Diacylglycerol kinase (n-C12:0), no gene assigned.
- 1,2-Diacyl-sn-glycerol (ditetradecanoyl, n-C14:0) + ATP => ADP + H+ + 1,2-ditetradecanoyl-sn-glycerol 3-phosphate in the cytosol. Diacylglycerol kinase (n-C14:0), no gene assigned.
- 1,2-Diacyl-sn-glycerol (dihexadecanoyl, n-C16:0) + ATP => ADP + H+ + 1,2-dihexadecanoyl-sn-glycerol 3-phosphate in the cytosol. Diacylglycerol kinase (n-C16:0) (EC 2.7.1.107), no gene assigned.
- 1,2-Diacyl-sn-glycerol (dihexadec-9-enoyl, n-C16:1) + ATP => ADP + H+ + 1,2-dihexadec-9-enoyl-sn-glycerol 3-phosphate in the cytosol. Diacylglycerol kinase (n-C16:1), no gene assigned.
- 1,2-Diacyl-sn-glycerol (dioctadecanoyl, n-C18:0) + ATP => ADP + H+ + 1,2-dioctadecanoyl-sn-glycerol 3-phosphate in the cytosol. Diacylglycerol kinase (n-C18:0), no gene assigned.
- 2-dodecanoyl-sn-glycerol 3-phosphate + H2O => Dodecanoate (n-C12:0) + Glycerol 3-phosphate + 2 H+ in the cytosol. Lysophospholipase L2 (2-acylglycerophosphotidate, n-C12:0) (EC 3.1.1.5), no gene assigned.
- 2-Acyl-sn-glycero-3-phosphoethanolamine (n-C12:0) + ATP + Dodecanoate (n-C12:0) => AMP + Phosphatidylethanolamine (didodecanoyl, n-C12:0) + Diphosphate in the cytosol. 2-acyl-glycerophospho-ethanolamine acyltransferase (n-C12:0), encoded by WP_025823796.1.
- 2-Acyl-sn-glycero-3-phosphoglycerol (n-C12:0) + ATP + Dodecanoate (n-C12:0) => AMP + Phosphatidylglycerol (didodecanoyl, n-C12:0) + Diphosphate in the cytosol. 2-acyl-glycerophospho-glycerol acyltransferase (n-C12:0), encoded by WP_025823796.1.
- Glycerol 3-phosphate + NAD+ <=> Dihydroxyacetone phosphate + H+ + NADH in the cytosol. Glycerol-3-phosphate dehydrogenase (NAD) (EC 1.1.1.94), encoded by WP_025823285.1.
- 2-tetradecanoyl-sn-glycerol 3-phosphate + H2O => Glycerol 3-phosphate + 2 H+ + Tetradecanoate (n-C14:0) in the cytosol. Lysophospholipase L2 (2-acylglycerophosphotidate, n-C14:0) (EC 3.1.1.5), no gene assigned.
- 2-tetradec-7-enoyl-sn-glycerol 3-phosphate + H2O => Glycerol 3-phosphate + 2 H+ + Tetradecenoate (n-C14:1) in the cytosol. Lysophospholipase L2 (2-acylglycerophosphotidate, n-C14:1) (EC 3.1.1.5), no gene assigned.
- 2-Acyl-sn-glycero-3-phosphoethanolamine (n-C14:1) + ATP + Tetradecenoate (n-C14:1) => AMP + Phosphatidylethanolamine (ditetradec-7-enoyl, n-C14:1) + Diphosphate in the cytosol. 2-acyl-glycerophospho-ethanolamine acyltransferase (n-C14:1), encoded by WP_025823796.1.
- 2-Acyl-sn-glycero-3-phosphoglycerol (n-C14:1) + ATP + Tetradecenoate (n-C14:1) => AMP + Phosphatidylglycerol (ditetradec-7-enoyl, n-C14:1) + Diphosphate in the cytosol. 2-acyl-glycerophospho-glycerol acyltransferase (n-C14:1), encoded by WP_025823796.1.
- 2-hexadec-9-enoyl-sn-glycerol 3-phosphate + H2O => Glycerol 3-phosphate + 2 H+ + Hexadecenoate (n-C16:1) in the cytosol. Lysophospholipase L2 (2-acylglycerophosphotidate, n-C16:1), no gene assigned.
- 2-Acyl-sn-glycero-3-phosphoethanolamine (n-C16:1) + ATP + Hexadecenoate (n-C16:1) => AMP + Phosphatidylethanolamine (dihexadec-9enoyl, n-C16:1) + Diphosphate in the cytosol. 2-acyl-glycerophospho-ethanolamine acyltransferase (n-C16:1), encoded by WP_025823796.1.
- 2-Acyl-sn-glycero-3-phosphoglycerol (n-C16:1) + ATP + Hexadecenoate (n-C16:1) => AMP + Phosphatidylglycerol (dihexadec-9-enoyl, n-C16:1) + Diphosphate in the cytosol. 2-acyl-glycerophospho-glycerol acyltransferase (n-C16:1), encoded by WP_025823796.1.
- 2-octadec-11-enoyl-sn-glycerol 3-phosphate + H2O => Glycerol 3-phosphate + 2 H+ + Octadecenoate (n-C18:1) in the cytosol. Lysophospholipase L2 (2-acylglycerophosphotidate, n-C18:1), no gene assigned.
- 2-Acyl-sn-glycero-3-phosphoethanolamine (n-C18:1) + ATP + Octadecenoate (n-C18:1) => AMP + Phosphatidylethanolamine (dioctadec-11-enoyl, n-C18:1) + Diphosphate in the cytosol. 2-acyl-glycerophospho-ethanolamine acyltransferase (n-C18:1), encoded by WP_025823796.1.
- 2-Acyl-sn-glycero-3-phosphoethanolamine (n-C16:0) + H2O => Sn-Glycero-3-phosphoethanolamine + H+ + Hexadecanoate (n-C16:0) in the cytosol. Lysophospholipase L2 (2-acylglycerophosphoethanolamine, n-C16:0) (EC 3.1.1.5), no gene assigned.
- Sn-Glycero-3-phosphoethanolamine + H2O => Ethanolamine + Glycerol 3-phosphate + H+ in the cytosol. Glycerophosphodiester phosphodiesterase (Glycerophosphoethanolamine) (EC 3.1.4.46), encoded by WP_025824335.1.
- 2-Acyl-sn-glycero-3-phosphoethanolamine (n-C16:0) + ATP + Hexadecanoate (n-C16:0) => AMP + Phosphatidylethanolamine (dihexadecanoyl, n-C16:0) + Diphosphate in the cytosol. 2-acyl-glycerophospho-ethanolamine acyltransferase (n-C16:0) (EC 2.3.1.40), encoded by WP_025823796.1.
- 2-Acyl-sn-glycero-3-phosphoethanolamine (n-C18:0) + H2O => Sn-Glycero-3-phosphoethanolamine + H+ + Octadecanoate (n-C18:0) in the cytosol. Lysophospholipase L2 (2-acylglycerophosphoethanolamine, n-C18:0) (EC 3.1.1.5), no gene assigned.
- H2O + Phosphatidylglycerophosphate (didodecanoyl, n-C12:0) => Phosphatidylglycerol (didodecanoyl, n-C12:0) + Phosphate in the periplasm. Phosphatidylglycerol phosphate phosphatase (periplasm, n-C14:0) (EC 3.1.3.27), no gene assigned.
- 2 Phosphatidylglycerol (didodecanoyl, n-C12:0) <=> Cardiolipin (tetradodecanoyl, n-C12:0) + Glycerol in the periplasm. Cardiolipin synthase (periplasmic, n-C12:0), encoded by WP_025822580.1.
- Cardiolipin (tetradodecanoyl, n-C12:0) + H2O => H+ + 1,2-didodecanoyl-sn-glycerol 3-phosphate + Phosphatidylglycerol (didodecanoyl, n-C12:0) in the periplasm. Cardiolipin hydrolase (periplasm, n-C12:0), no gene assigned.
- H2O + 1,2-didodecanoyl-sn-glycerol 3-phosphate => 1,2-Diacyl-sn-glycerol (didodecanoyl, n-C12:0) + Phosphate in the periplasm. Phosphatidate phosphatase (periplasmic, n-C12:0), no gene assigned.
- H2O + 1,2-didodecanoyl-sn-glycerol 3-phosphate => 2-dodecanoyl-sn-glycerol 3-phosphate + Dodecanoate (n-C12:0) in the periplasm. Phospholipase A1 (phosphatidate, n-C12:0) (periplasm) (EC 3.1.1.32), no gene assigned.
- H2O + Phosphatidylglycerol (didodecanoyl, n-C12:0) => 2-Acyl-sn-glycero-3-phosphoglycerol (n-C12:0) + Dodecanoate (n-C12:0) + H+ in the periplasm. Phospholipase A1 (phosphatidylglycerol, n-C12:0) (periplasm), no gene assigned.
- 2 Phosphatidylglycerol (ditetradecanoyl, n-C14:0) <=> Cardiolipin (tetratetradecanoyl, n-C14:0) + Glycerol in the periplasm. Cardiolipin synthase (periplasmic, n-C14:0), encoded by WP_025822580.1.
- Cardiolipin (tetratetradecanoyl, n-C14:0) + H2O => H+ + 1,2-ditetradecanoyl-sn-glycerol 3-phosphate + Phosphatidylglycerol (ditetradecanoyl, n-C14:0) in the periplasm. Cardiolipin hydrolase (periplasm, n-C14:0), no gene assigned.
- H2O + 1,2-ditetradecanoyl-sn-glycerol 3-phosphate => 1,2-Diacyl-sn-glycerol (ditetradecanoyl, n-C14:0) + Phosphate in the periplasm. Phosphatidate phosphatase (periplasmic, n-C14:0), no gene assigned.
- H2O + 1,2-ditetradecanoyl-sn-glycerol 3-phosphate => 2-tetradecanoyl-sn-glycerol 3-phosphate + Tetradecanoate (n-C14:0) in the periplasm. Phospholipase A1 (phosphatidate, n-C14:0) (periplasm) (EC 3.1.1.32), no gene assigned.
- H2O + Phosphatidylglycerol (ditetradecanoyl, n-C14:0) => 2-Acyl-sn-glycero-3-phosphoglycerol (n-C14:0) + H+ + Tetradecanoate (n-C14:0) in the periplasm. Phospholipase A1 (phosphatidylglycerol, n-C14:0) (periplasm), no gene assigned.
- 2 Phosphatidylglycerol (ditetradec-7-enoyl, n-C14:1) <=> Cardiolipin (tetratetradec-7-enoyl, n-C14:1) + Glycerol in the periplasm. Cardiolipin synthase (periplasmic, n-C14:1), encoded by WP_025822580.1.
- Cardiolipin (tetratetradec-7-enoyl, n-C14:1) + H2O => H+ + 1,2-ditetradec-7-enoyl-sn-glycerol 3-phosphate + Phosphatidylglycerol (ditetradec-7-enoyl, n-C14:1) in the periplasm. Cardiolipin hydrolase (periplasm, n-C14:1), no gene assigned.
- H2O + 1,2-ditetradec-7-enoyl-sn-glycerol 3-phosphate => 2-tetradec-7-enoyl-sn-glycerol 3-phosphate + Tetradecenoate (n-C14:1) in the periplasm. Phospholipase A1 (phosphatidate, n-C14:1) (periplasm) (EC 3.1.1.32), no gene assigned.
- H2O + Phosphatidylglycerol (ditetradec-7-enoyl, n-C14:1) => 2-Acyl-sn-glycero-3-phosphoglycerol (n-C14:1) + H+ + Tetradecenoate (n-C14:1) in the periplasm. Phospholipase A1 (phosphatidylglycerol, n-C14:1) (periplasm), no gene assigned.
- 2 Phosphatidylglycerol (dihexadecanoyl, n-C16:0) <=> Cardiolipin (tetrahexadecanoyl, n-C16:0) + Glycerol in the periplasm. Cardiolipin synthase (periplasmic, n-C16:0), encoded by WP_025822580.1.
- Cardiolipin (tetrahexadecanoyl, n-C16:0) + H2O => H+ + 1,2-dihexadecanoyl-sn-glycerol 3-phosphate + Phosphatidylglycerol (dihexadecanoyl, n-C16:0) in the periplasm. Cardiolipin hydrolase (periplasm, n-C16:0), no gene assigned.
- H2O + 1,2-dihexadecanoyl-sn-glycerol 3-phosphate => 1,2-Diacyl-sn-glycerol (dihexadecanoyl, n-C16:0) + Phosphate in the periplasm. Phosphatidate phosphatase (periplasmic, n-C16:0) (EC 3.1.3.4), no gene assigned.
- 2 Phosphatidylglycerol (dihexadec-9-enoyl, n-C16:1) <=> Cardiolipin (tetrahexadec-9-enoyl, n-C16:1) + Glycerol in the periplasm. Cardiolipin synthase (periplasmic, n-C16:1), encoded by WP_025822580.1.
- Cardiolipin (tetrahexadec-9-enoyl, n-C16:1) + H2O => H+ + 1,2-dihexadec-9-enoyl-sn-glycerol 3-phosphate + Phosphatidylglycerol (dihexadec-9-enoyl, n-C16:1) in the periplasm. Cardiolipin hydrolase (periplasm, n-C16:1), no gene assigned.
- H2O + 1,2-dihexadec-9-enoyl-sn-glycerol 3-phosphate => 1,2-Diacyl-sn-glycerol (dihexadec-9-enoyl, n-C16:1) + Phosphate in the periplasm. Phosphatidate phosphatase (periplasmic, n-C16:1), no gene assigned.
- H2O + 1,2-dihexadec-9-enoyl-sn-glycerol 3-phosphate => 2-hexadec-9-enoyl-sn-glycerol 3-phosphate + Hexadecenoate (n-C16:1) in the periplasm. Phospholipase A1 (phosphatidate, n-C16:1) (periplasm), no gene assigned.
- H2O + Phosphatidylglycerol (dihexadec-9-enoyl, n-C16:1) => 2-Acyl-sn-glycero-3-phosphoglycerol (n-C16:1) + H+ + Hexadecenoate (n-C16:1) in the periplasm. Phospholipase A1 (phosphatidylglycerol, n-C16:1) (periplasm), no gene assigned.
- 2 Phosphatidylglycerol (dioctadecanoyl, n-C18:0) <=> Cardiolipin (tetraoctadecanoyl, n-C18:0) + Glycerol in the periplasm. Cardiolipin synthase (periplasmic, n-C18:0), encoded by WP_025822580.1.
- Cardiolipin (tetraoctadecanoyl, n-C18:0) + H2O => H+ + 1,2-dioctadecanoyl-sn-glycerol 3-phosphate + Phosphatidylglycerol (dioctadecanoyl, n-C18:0) in the periplasm. Cardiolipin hydrolase (periplasm, n-C18:0), no gene assigned.
- H2O + 1,2-dioctadecanoyl-sn-glycerol 3-phosphate => 1,2-Diacyl-sn-glycerol (dioctadecanoyl, n-C18:0) + Phosphate in the periplasm. Phosphatidate phosphatase (periplasmic, n-C18:0), no gene assigned.
- 2 Phosphatidylglycerol (dioctadec-11-enoyl, n-C18:1) <=> Cardiolipin (tetraoctadec-11-enoyl, n-C18:1) + Glycerol in the periplasm. Cardiolipin synthase (periplasmic, n-C18:1), encoded by WP_025822580.1.
- Cardiolipin (tetraoctadec-11-enoyl, n-C18:1) + H2O => H+ + 1,2-dioctadec-11-enoyl-sn-glycerol 3-phosphate + Phosphatidylglycerol (dioctadec-11-enoyl, n-C18:1) in the periplasm. Cardiolipin hydrolase (periplasm, n-C18:1), no gene assigned.
- H2O + 1,2-dioctadec-11-enoyl-sn-glycerol 3-phosphate => 2-octadec-11-enoyl-sn-glycerol 3-phosphate + Octadecenoate (n-C18:1) in the periplasm. Phospholipase A1 (phosphatidate, n-C18:1) (periplasm), no gene assigned.
- H2O + Phosphatidylglycerophosphate (ditetradecanoyl, n-C14:0) => Phosphatidylglycerol (ditetradecanoyl, n-C14:0) + Phosphate in the periplasm. Phosphatidylglycerol phosphate phosphatase (periplasm, n-C14:0), no gene assigned.
- H2O + Phosphatidylglycerophosphate (ditetradec-7-enoyl, n-C14:1) => Phosphatidylglycerol (ditetradec-7-enoyl, n-C14:1) + Phosphate in the periplasm. Phosphatidylglycerol phosphate phosphatase (periplasm, n-C14:1), no gene assigned.
- H2O + Phosphatidylglycerophosphate (dihexadecanoyl, n-C16:0) => Phosphatidylglycerol (dihexadecanoyl, n-C16:0) + Phosphate in the periplasm. Phosphatidylglycerol phosphate phosphatase (periplasm, n-C16:0) (EC 3.1.3.27), no gene assigned.
- H2O + Phosphatidylglycerophosphate (dihexadec-9-enoyl, n-C16:1) => Phosphatidylglycerol (dihexadec-9-enoyl, n-C16:1) + Phosphate in the periplasm. Phosphatidylglycerol phosphate phosphatase (periplasm, n-C16:1) (EC 3.1.3.27), no gene assigned.
- H2O + Phosphatidylglycerophosphate (dioctadecanoyl, n-C18:0) => Phosphatidylglycerol (dioctadecanoyl, n-C18:0) + Phosphate in the periplasm. Phosphatidylglycerol phosphate phosphatase (periplasm, n-C18:0) (EC 3.1.3.27), no gene assigned.
- H2O + Phosphatidylglycerophosphate (dioctadec-11-enoyl, n-C18:1) => Phosphatidylglycerol (dioctadec-11-enoyl, n-C18:1) + Phosphate in the periplasm. Phosphatidylglycerol phosphate phosphatase (periplasm, n-C18:1) (EC 3.1.3.27), no gene assigned.
- H2O + Phosphatidylethanolamine (didodecanoyl, n-C12:0) => 2-Acyl-sn-glycero-3-phosphoethanolamine (n-C12:0) + Dodecanoate (n-C12:0) + H+ in the periplasm. Phospholipase A1 (phosphatidylethanolamine, n-C12:0) (periplasm), no gene assigned.
- H2O + Phosphatidylethanolamine (ditetradecanoyl, n-C14:0) => 2-Acyl-sn-glycero-3-phosphoethanolamine (n-C14:0) + H+ + Tetradecanoate (n-C14:0) in the periplasm. Phospholipase A1 (phosphatidylethanolamine, n-C14:0) (periplasm), no gene assigned.
- H2O + Phosphatidylethanolamine (ditetradec-7-enoyl, n-C14:1) => 2-Acyl-sn-glycero-3-phosphoethanolamine (n-C14:1) + H+ + Tetradecenoate (n-C14:1) in the periplasm. Phospholipase A1 (phosphatidylethanolamine, n-C14:1) (periplasm), no gene assigned.
- H2O + Phosphatidylethanolamine (dihexadecanoyl, n-C16:0) => 2-Acyl-sn-glycero-3-phosphoethanolamine (n-C16:0) + H+ + Hexadecanoate (n-C16:0) in the periplasm. Phospholipase A1 (phosphatidylethanolamine, n-C16:0) (periplasm) (EC 3.1.1.32), no gene assigned.
- H2O + Phosphatidylethanolamine (dihexadec-9enoyl, n-C16:1) => 2-Acyl-sn-glycero-3-phosphoethanolamine (n-C16:1) + H+ + Hexadecenoate (n-C16:1) in the periplasm. Phospholipase A1 (phosphatidylethanolamine, n-C16:1) (periplasm), no gene assigned.
- H2O + Phosphatidylethanolamine (dioctadecanoyl, n-C18:0) => 2-Acyl-sn-glycero-3-phosphoethanolamine (n-C18:0) + H+ + Octadecanoate (n-C18:0) in the periplasm. Phospholipase A1 (phosphatidylethanolamine, n-C18:0) (periplasm) (EC 3.1.1.32), no gene assigned.
- H2O + Phosphatidylethanolamine (dioctadec-11-enoyl, n-C18:1) => 2-Acyl-sn-glycero-3-phosphoethanolamine (n-C18:1) + H+ + Octadecenoate (n-C18:1) in the periplasm. Phospholipase A1 (phosphatidylethanolamine, n-C18:1) (periplasm), no gene assigned.

Genes: WP_025823796.1, WP_025823940.1, WP_023978090.1, WP_025824085.1, WP_084490558.1, WP_025823504.1, WP_025824142.1, WP_025823393.1, WP_025822580.1, WP_025823174.1, WP_025823285.1, WP_025824335.1, WP_025822715.1, WP_025824092.1, WP_025824093.1